Coenzyme metabolism > chlorophyll metabolism > chlorophyll biosynthesis > magnesium-chelatase complex > component CHLH
Glycine max, MapMan bin assignment (MapMan store resource 533)

Identifier: 7.13.1.1.2
Parent bin: Coenzyme metabolism > chlorophyll metabolism > chlorophyll biosynthesis > magnesium-chelatase complex

Genes assigned to this bin (3):
- LOC100806079 (magnesium-chelatase subunit ChlH, chloroplastic)
- LOC100787735 (magnesium-chelatase subunit ChlH, chloroplastic)
- CHLH (magnesium chelatase subunit)
